A KEGG organism pathway
Organism: Macrococcus armenti (Prokaryotes > Bacteria > Bacilli > Macrococcus)
The steps and any description are KEGG's general ones. This genome's genes are matched to them by orthology.

Interactions and regulation (reference wiring, genes placed by orthology):
* beta-Lactam antibiotics inhibits LAU42_04385 [pbpA], LAU42_05875 [mrcA], LAU42_07835 [pbp1b] and LAU42_06425 [pbp3].
* beta-Lactam antibiotics activates LAU42_01290 [mecR1].
* LAU42_01290 [mecR1] inhibits LAU42_01285 [mecI].
* LAU42_01285 [mecI] represses expression of mecD.

Genes:
* nagZ (LAU42_06935): beta-N-acetylhexosaminidase [K01207; EC 3.2.1.52]
* LAU42_01290: M48 family metalloprotease [K02547]
* LAU42_01285: BlaI/MecI/CopY family transcriptional regulator [K02546]
* mecD (LAU42_01295): PBP2a family beta-lactam-resistant peptidoglycan transpeptidase MecD [K02545; EC 3.4.16.4]
* LAU42_04385: PASTA domain-containing protein [K12552; EC 3.4.-.-]
* LAU42_06425: penicillin-binding protein 2 [K12553; EC 3.4.-.-]
* LAU42_05875: penicillin-binding protein [K05366; EC 2.4.99.28, 3.4.16.4]
* LAU42_07835: penicillin-binding protein [K03693]

Name of this pathway: beta-Lactam resistance - Macrococcus armenti
KEGG pathway mary01501
Class: Human Diseases > Drug resistance: antimicrobial

Modules complete in this genome:
* Methicillin resistance (M00625)
